EMBL GEMs Desulfonatronovibrio hydrogenovorans DSM 9292: Vitamins and Cofactor Biosynthesis
Organism: Desulfonatronovibrio hydrogenovorans DSM 9292
11 reactions and 8 genes.
The model file names no subsystems; reactions are grouped by the subsystem or pathway that their identifiers have in BiGG, VMH, KEGG or MetaCyc, so a group may be only a fragment of its pathway.

reaction | equation | compartment | EC | gene rule | PMID
Futalosine synthase | Chorismate + H+ + IMP + Phosphoenolpyruvate => CO2 + 2 Phosphate + Pyruvate + Futalosine | cytosol | - | WP_051617157.1 | -
Futalosine hydrolase | H2O + Futalosine => Hypoxanthine + De-hypoxanthine futalosine | cytosol | 3.2.2.26 | - | -
Dehypoxanthinylfutalosine cyclase | 2 S-Adenosyl-L-methionine + 2 Flavodoxin reduced + De-hypoxanthine futalosine => 2 5'-Deoxyadenosine + 2 Flavodoxin semi oxidized + 2 L-Methionine + Cyclic de-hypoxanthine futalosine | cytosol | - | WP_028574182.1 or WP_035244421.1 | -
1,4-dihydroxy-6-naphthoate synthase | Cyclic de-hypoxanthine futalosine => 1,4-Dihydroxy-2-naphthoate + D-Glyceraldehyde | cytosol | - | WP_028573777.1 | -
Hydroxymethylpyrimidine kinase (CTP) | 4-Amino-5-hydroxymethyl-2-methylpyrimidine + CTP => 4-Amino-2-methyl-5-phosphomethylpyrimidine + CDP + H+ | cytosol | - | WP_028574865.1 | -
Hydroxymethylpyrimidine kinase (UTP) | 4-Amino-5-hydroxymethyl-2-methylpyrimidine + UTP => 4-Amino-2-methyl-5-phosphomethylpyrimidine + H+ + UDP | cytosol | - | WP_028574865.1 | -
Hydroxymethylpyrimidine kinase (GTP) | 4-Amino-5-hydroxymethyl-2-methylpyrimidine + GTP => 4-Amino-2-methyl-5-phosphomethylpyrimidine + GDP + H+ | cytosol | - | WP_028574865.1 | -
5,10-methylenetetrahydrofolate reductase (FADH2) | Flavin adenine dinucleotide reduced + H+ + 5,10-Methylenetetrahydrofolate => 5-Methyltetrahydrofolate + Flavin adenine dinucleotide oxidized | cytosol | 1.7.99.5 | - | -
Phosphopantothenate-cysteine ligase | D-4'-Phosphopantothenate + CTP + L-Cysteine => N-((R)-4-Phosphopantothenoyl)-L-cysteine + CDP + H+ + Phosphate | cytosol | 6.3.2.5 | WP_028573733.1 | -
Oxygen Independent coproporphyrinogen-III oxidase | 2 S-Adenosyl-L-methionine + Coproporphyrinogen III + 2 Nicotinamide adenine dinucleotide phosphate - reduced + 2 Ferredoxin (oxidized form 4:2) => 2 CO2 + 2 5'-Deoxyadenosine + 2 H+ + 2 L-Methionine + 2 Nicotinamide adenine dinucleotide phosphate + Protoporphyrinogen IX + 2 Ferredoxin (reduced form 4:2) | cytosol | - | WP_028574036.1 | -
2C-methyl-D-erythritol 2,4 cyclodiphosphate dehydratase | 2-C-methyl-D-erythritol 2,4-cyclodiphosphate + H+ + Ferredoxin (reduced form 4:2) => 1-hydroxy-2-methyl-2-(E)-butenyl 4-diphosphate + H2O + Ferredoxin (oxidized form 4:2) | cytosol | - | WP_028574848.1 | -